TRNA-queuosine biosynthesis in Sphingobacterium siyangense

Class: tRNA modification. Proteins placed by automatic annotation (unreviewed entries).

Member: tRNA-guanosine(34) preQ1 transglycosylase (EC 2.4.2.29). Genes: tgt (BCY89_24910, A0A420G3D5)
  7-aminomethyl-7-carbaguanine + guanosine(34) in tRNA = 7-aminomethyl-7-carbaguanosine(34) in tRNA + guanine [RHEA:24104]
Member: S-adenosylmethionine:tRNA ribosyltransferase-isomerase (EC 2.4.99.17). Genes: queA (BCY89_02090, A0A420GAR4)
  7-aminomethyl-7-carbaguanosine(34) in tRNA + S-adenosyl-L-methionine = epoxyqueuosine(34) in tRNA + adenine + L-methionine + 2 H(+) [RHEA:32155]
Member: epoxyqueuosine reductase (EC 1.17.99.6). Genes: queH (BCY89_24375, A0A420G318)
  epoxyqueuosine(34) in tRNA + AH2 = queuosine(34) in tRNA + A + H2O [RHEA:32159]
